Pyridoxal 5'-phosphate biosynthesis in Thermanaeromonas toyohensis ToBE

Class: Cofactor biosynthesis. Proteins placed by automatic annotation (unreviewed entries).

Member: pyridoxal 5'-phosphate synthase (glutamine hydrolyzing) (EC 4.3.3.6). Genes: pdxS (SAMN00808754_0007, A0A1W1V4W5)
  aldehydo-D-ribose 5-phosphate + D-glyceraldehyde 3-phosphate + L-glutamine = pyridoxal 5'-phosphate + L-glutamate + phosphate + 3 H2O + H(+) [RHEA:31507]
Member: pyridoxal 5'-phosphate synthase (glutamine hydrolyzing) (EC 4.3.3.6); glutaminase (EC 3.5.1.2). Genes: pdxT (SAMN00808754_0008, A0A1W1V5X1)
  aldehydo-D-ribose 5-phosphate + D-glyceraldehyde 3-phosphate + L-glutamine = pyridoxal 5'-phosphate + L-glutamate + phosphate + 3 H2O + H(+) [RHEA:31507]
  L-glutamine + H2O = L-glutamate + NH4(+) [RHEA:15889]
